N(7)-methylguanine-tRNA biosynthesis in Enterococcus asini ATCC 700915

Class: tRNA modification. Proteins placed by automatic annotation (unreviewed entries).

Member: tRNA (guanine(46)-N(7))-methyltransferase (EC 2.1.1.33). Genes: trmB (UAS_00084, R2SQD3)
  guanosine(46) in tRNA + S-adenosyl-L-methionine = N(7)-methylguanosine(46) in tRNA + S-adenosyl-L-homocysteine [RHEA:42708]
